diacylglycerol and triacylglycerol biosynthesis

Organism: Amaranthus hypochondriacus
Source: AhypochondriacusCyc enzyme list, placed on PMN pathways by enzyme name (computationally predicted pathway/genome database)

Reactions in order:
1. an acyl-CoA + sn-glycerol 3-phosphate => a 2-lysophosphatidate + coenzyme A (EC 2.3.1.15; RXN-1381)
   enzyme: acyl-CoA:sn-glycerol-3-phosphate 1-O-acyltransferase, encoded by AH000743, AH001225, AH002351, AH018447, AH022977, AH016427, AH017662, AH003141, AH002722
2. an acyl-CoA + a 2-lysophosphatidate => a phosphatidate + coenzyme A (EC 2.3.1.51; RXN-1623)
   enzyme: acyl-CoA:1-acyl-sn-glycerol-3-phosphate 2-O-acyltransferase, encoded by AH001845, AH001844, AH011836, AH011009, AH006800, AH008944, AH020368
3. H2O + a phosphatidate => phosphate + a 1,2-diacyl-sn-glycerol (EC 3.1.3.4; PHOSPHATIDATE-PHOSPHATASE-RXN)
   enzyme: phosphatidate phosphatase, encoded by AH000865, AH001713, AH012816, AH021922, AH016968, AH005773, AH005485, AH009183, AH006909, AH004190, AH003206, AH020291
   follows step 4
4. CTP + a 1,2-diacyl-sn-glycerol => CDP + a phosphatidate + H+ (EC 2.7.1.174; RXN-12959)
   no enzyme is linked to this step in the database
5. 2 1,2-diacyl-sn-glycerol <=> a triacyl-sn-glycerol + a 2-acylglycerol (EC 2.3.1; RXN-12383)
   no enzyme is linked to this step in the database
   follows step 3
6. a phosphatidylcholine + a 1,2-diacyl-sn-glycerol => a triacyl-sn-glycerol + a 2-lysophosphatidylcholine (EC 2.3.1.158; RXN-1641)
   enzyme: Phospholipid:diacylglycerol acyltransferase, encoded by AH013355, AH022046, AH021123
   follows step 3
7. a 1,2-diacyl-sn-glycerol + an acyl-CoA => a triacyl-sn-glycerol + coenzyme A (EC 2.3.1.20; DIACYLGLYCEROL-O-ACYLTRANSFERASE-RXN)
   enzyme: acyl-CoA:diacylglycerol acyltransferase, encoded by AH000330, AH001630, AH000957, AH001634, AH001633, AH001568, AH000956, AH001632, AH000955, AH001569, AH001635, AH021130, AH006472, AH006471, AH006411, AH012001, AH009559, AH008642, AH009558, AH019670
   follows step 3

Genes (51): AH000743, AH001225, AH002351, AH018447, AH022977, AH016427, AH017662, AH003141, AH002722, AH001845, AH001844, AH011836, AH011009, AH006800, AH008944, AH020368, AH000865, AH001713, AH012816, AH021922, AH016968, AH005773, AH005485, AH009183, AH006909, AH004190, AH003206, AH020291, AH013355, AH022046, AH021123, AH000330, AH001630, AH000957, AH001634, AH001633, AH001568, AH000956, AH001632, AH000955, AH001569, AH001635, AH021130, AH006472, AH006471, AH006411, AH012001, AH009559, AH008642, AH009558, AH019670

Identifier: TRIGLSYN-PWY
Synonyms: triglyceride biosynthesis; Kennedy pathway; TAG biosynthesis
Pathway class: Fatty Acid and Lipid Biosynthesis
Linked pathways: a triacyl-sn-glycerol -> triacylglycerol degradation
Evidence in the reference record: experimental
References: PMID 22910056, 16135509, 2542283, 19150427

Summary (from the reference record of this pathway):
Triacylglycerol (TAG) is the major lipid reserve in plants and animals. The assembly of TAG occurs in the endoplasmic reticulum (ER). Four consecutive reactions are catalyzed by ER membrane bound enzymes. The two intermediates, phosphatidate and 1,2-diacylglycerol, are also substrates for the synthesis of membrane lipids glycosylglycerides and phosphoglycerides. Thus, the last step in the pathway, catalyzed by diacylglycerol acyltransferase, is the only dedicated step in triacylglycerol synthesis. The traditional Kennedy pathway does not include the reaction (EC 2.3.1.158, phospholipid:diacylglycerol acyltransferase, PDAT) where phospholipid is utilized as the acyl donor in TAG formation. The role of the PDAT route in TAG biosynthesis was clearly shown in yeast[PMID 10829075]. PDAT activity in plants was demonstrated in a few oil seed plants including caster bean[PMID 10829075]. The caster bean seeds have a high content of ricinoleat in the seed oil. Ricinoleat and other unusual fatty acids are modified from acyl groups linked to phospholipids, and transferred to TAG afterwards. PDAT was proposed playing an important role in the last step. However, the contribution of PDAT to TAG biosynthesis in other plants is not clear. Overexpressing or knockout of the Arabidopsis PDAT had no effect on TAG biosynthesis[PMID 15247387, 15907694]. The constitution of different species of saturated and unsaturated fatty acids at the sn-1, sn-2, and sn-3 positions of the glycerol backbone varies among different plants, and is determined by substrate specificities of the three acyltransferases involved in this pathway. The composition of distinct fatty acids in TAG determines the quality and property of lipids of different plants, and also contributes to cold temperature sensitivity of different plants.
